A KEGG organism pathway
Organism: Sanguibacter sp. HDW7 (Prokaryotes > Bacteria > Actinomycetota > Sanguibacter)
Genes are placed on KEGG's reference pathway by orthology. The organism may not use every step.

## Reactions
* trans-3-Chloro-2-propene-1-ol => trans-3-Chloroallyl aldehyde. trans-3-Chloro-2-propene-1-ol + NAD+ <=> trans-3-Chloroallyl aldehyde + NADH + H+ (R05233, EC 1.1.1.1). Catalysed by acetaldehyde dehydrogenase / alcohol dehydrogenase: adhE (G7063_10595).
* cis-3-Chloro-2-propene-1-ol => cis-3-Chloroallyl aldehyde. cis-3-Chloro-2-propene-1-ol + NAD+ <=> cis-3-Chloroallyl aldehyde + NADH + H+ (R05234, EC 1.1.1.1). Catalysed by acetaldehyde dehydrogenase / alcohol dehydrogenase: adhE.

Name of this pathway: Chloroalkane and chloroalkene degradation - Sanguibacter sp. HDW7
KEGG pathway sanw00625
Class: Metabolism > Xenobiotics biodegradation and metabolism
